Fructose and mannose metabolism in Gleimia hominis
Subsystem of 595468.4 (emmamglass/ProbioticsAndWomensHealth), a genome-scale metabolic model of Gleimia hominis. It holds 13 reactions and 19 genes.
The model file names no subsystems; reactions are grouped by the subsystem or pathway that their identifiers have in BiGG, VMH, KEGG or MetaCyc, so a group may be only a fragment of its pathway.
The model names genes by KEGG entries, such as ahe:Arch_0475. These are probably homologs, not this organism's own genes.

1. D-Allose-6-Phosphate Aldose-Ketose-Isomerase, EC 5.3.1.-
   D-Allose 6-phosphate <-> Allulose 6-phosphate  (cytosol)
   Genes: ahe:Arch_0475 or lpil:LIP_3097 or mgg:MPLG2_3111

2. D-Glucitol:NAD+ 2-oxidoreductase, EC 1.1.1.124, 1.1.1.138, 1.1.1.14
   Sorbitol + NAD <-> NADH + H+ + D-Fructose  (cytosol)
   Genes: tpyo:X956_09100 or flh:EJ997_07445

3. ATP:D-fructose 6-phosphotransferase, EC 2.7.1.1, 2.7.1.4
   D-Fructose + ATP <-> 6-O-phosphonato-beta-D-fructofuranose + ADP + H+  (cytosol)
   Genes: actt:DDD63_08520

4. D-mannose-6-phosphate aldose-ketose-isomerase, EC 5.3.1.8
   D-mannose-6-phosphate <-> 6-O-phosphonato-beta-D-fructofuranose  (cytosol)
   Genes: celz:E5225_05860

5. Diphosphate:Beta-D-Fructose-6-Phosphate 1-Phosphotransferase, EC 2.7.1.90
   PPi + 6-O-phosphonato-beta-D-fructofuranose <-> 1,6-di-O-phosphonato-beta-D-fructofuranose + Phosphate + H+  (cytosol)
   Genes: iva:Isova_1814

6. beta-D-Fructan fructohydrolase, EC 3.2.1.80
   Levan + H2O <-> D-Fructose  (cytosol)
   Genes: marf:CJ739_2575

7. alpha-D-Glucose aldose-ketose-isomerase, EC 5.3.1.5
   ALPHA-D-GLUCOSE <-> D-Fructose  (cytosol)
   Genes: amy:ADJ76_07965

8. D-Mannose 6-phosphate 1,6-phosphomutase, EC 5.4.2.8
   D-Mannose1-phosphate <-> D-mannose-6-phosphate  (cytosol)
   Genes: arca:HC352_04890 or avu:BK816_06545

9. Protein-N(pai)-phosphohistidine:sugar N(pai)-phosphotransferase, EC 2.7.1.69
   D-Mannitol + Protein N-pros-phosphohistidine <-> Protein histidine + 1-O-phosphonato-D-mannitol  (cytosol)
   Genes: dat:HRM2_08670

10. D-Fructose 1-phosphate D-glyceraldehyde-3-phosphate-lyase, EC 4.1.2.13
   D-fructose-1-phosphate <-> Glycerone-phosphate + D-Glyceraldehyde  (cytosol)
   Genes: ahe:Arch_0192 or soo:FBF35_01935

11. ATP:D-glyceraldehyde 3-phosphotransferase, EC 2.7.1.28
   D-Glyceraldehyde + ATP <-> ADP + H+ + Glyceraldehyde3-phosphate  (cytosol)
   Genes: pak:HMPREF0675_3688

12. Mannose-1-Phosphate Guanylyltransferase, EC 2.7.7.13
   GTP + D-Mannose1-phosphate -> PPi + GDP-mannose  (cytosol)
   Genes: ful:C4N20_04100 or amy:ADJ76_05515

13. Fructose-1-Phosphate Kinase, EC 2.7.1.56
   ATP + D-fructose-1-phosphate <-> ADP + H+ + D-fructose-1,6-bisphosphate  (cytosol)
   Genes: svi:Svir_16680